Lysine degradation - Cervus canadensis (wapiti)
KEGG pathway ccad00310
Organism: Cervus canadensis (wapiti) (Eukaryotes > Animals > Mammals > Artiodactyla)
Derived from the reference map by orthology, which does not show that the pathway is active here.
Class: Metabolism > Amino acid metabolism

## Lysine degradation, lysine => saccharopine => acetoacetyl-CoA (module M00032, complete in this genome)
1. L-Lysine => N6-(L-1,3-Dicarboxypropyl)-L-lysine. N6-(L-1,3-Dicarboxypropyl)-L-lysine + NADP+ + H2O <=> L-Lysine + 2-Oxoglutarate + NADPH + H+ (R00716, EC 1.5.1.8). Catalysed by alpha-aminoadipic semialdehyde synthase: AASS (122438583).
2. N6-(L-1,3-Dicarboxypropyl)-L-lysine <=> L-2-Aminoadipate 6-semialdehyde. N6-(L-1,3-Dicarboxypropyl)-L-lysine + NAD+ + H2O <=> L-Glutamate + L-2-Aminoadipate 6-semialdehyde + NADH + H+ (R02313, EC 1.5.1.9). Catalysed by alpha-aminoadipic semialdehyde synthase: AASS.
3. L-2-Aminoadipate 6-semialdehyde => L-2-Aminoadipate. L-2-Aminoadipate 6-semialdehyde + NAD+ + H2O <=> L-2-Aminoadipate + NADH + H+ (R03102, EC 1.2.1.31). Catalysed by aldehyde dehydrogenase family 7 member A1: ALDH7A1 (122440104), 122423739. Alternatively: L-2-Aminoadipate 6-semialdehyde + NADP+ + H2O <=> L-2-Aminoadipate + NADPH + H+ (R03103, EC 1.2.1.31). Catalysed by aldehyde dehydrogenase family 7 member A1: ALDH7A1, 122423739.
4. L-2-Aminoadipate <=> 2-Oxoadipate. L-2-Aminoadipate + 2-Oxoglutarate <=> 2-Oxoadipate + L-Glutamate (R01939, EC 2.6.1.39). Catalysed by kynurenine/2-aminoadipate aminotransferase: 122452981, 122452979.
5. 2-Oxoadipate + Enzyme N6-(lipoyl)lysine => [Dihydrolipoyllysine-residue succinyltransferase] S-glutaryldihydrolipoyllysine. 2-Oxoadipate + Enzyme N6-(lipoyl)lysine <=> [Dihydrolipoyllysine-residue succinyltransferase] S-glutaryldihydrolipoyllysine + CO2 (R01940, EC 1.2.4.-). Catalysed by 2-oxoadipate dehydrogenase E1 component: DHTKD1 (122448981). Alternatively: 2-Oxoadipate + Thiamin diphosphate <=> 4-Carboxy-1-hydroxybutyryl-ThPP + CO2 (R13166, EC 1.2.4.-). Catalysed by 2-oxoadipate dehydrogenase E1 component: DHTKD1. Then: 4-Carboxy-1-hydroxybutyryl-ThPP + Enzyme N6-(lipoyl)lysine <=> [Dihydrolipoyllysine-residue succinyltransferase] S-glutaryldihydrolipoyllysine + Thiamin diphosphate (R13167, EC 1.2.4.-). Catalysed by 2-oxoadipate dehydrogenase E1 component: DHTKD1.
6. [Dihydrolipoyllysine-residue succinyltransferase] S-glutaryldihydrolipoyllysine => Glutaryl-CoA. Glutaryl-CoA + Enzyme N6-(dihydrolipoyl)lysine <=> CoA + [Dihydrolipoyllysine-residue succinyltransferase] S-glutaryldihydrolipoyllysine (R02571, EC 2.3.1.61). Catalysed by 2-oxoglutarate dehydrogenase E2 component (dihydrolipoamide succinyltransferase): DLST (122443863).
  Alternative to steps 5-6: 2-Oxoadipate => Glutaryl-CoA. 2-Oxoadipate + CoA + NAD+ <=> Glutaryl-CoA + CO2 + NADH + H+ (R01933, EC 1.2.1.-). Catalysed by dihydrolipoyl dehydrogenase: DLD (122438319); 2-oxoglutarate dehydrogenase E2 component (dihydrolipoamide succinyltransferase): DLST; 2-oxoadipate dehydrogenase E1 component: DHTKD1.
7. New starting compound: Enzyme N6-(dihydrolipoyl)lysine => Enzyme N6-(lipoyl)lysine. Enzyme N6-(dihydrolipoyl)lysine + NAD+ <=> Enzyme N6-(lipoyl)lysine + NADH + H+ (R07618, EC 1.8.1.4). Catalysed by dihydrolipoyl dehydrogenase: DLD.
8. From the product of step 6: Glutaryl-CoA => Crotonoyl-CoA. Glutaryl-CoA + Electron-transferring flavoprotein <=> Crotonoyl-CoA + Reduced electron-transferring flavoprotein + CO2 (R02488, EC 1.3.8.6). Catalysed by glutaryl-CoA dehydrogenase: GCDH (122440516).
9. Crotonoyl-CoA => (S)-3-Hydroxybutanoyl-CoA. (S)-3-Hydroxybutanoyl-CoA <=> Crotonoyl-CoA + H2O (R03026, EC 4.2.1.17). Catalysed by enoyl-CoA hydratase: ECHS1 (122446154); enoyl-CoA hydratase / 3-hydroxyacyl-CoA dehydrogenase / 3,2-trans-enoyl-CoA isomerase: EHHADH (122444841); enoyl-CoA hydratase / long-chain 3-hydroxyacyl-CoA dehydrogenase: HADHA (122441976).
10. (S)-3-Hydroxybutanoyl-CoA <=> Acetoacetyl-CoA. (S)-3-Hydroxybutanoyl-CoA + NAD+ <=> Acetoacetyl-CoA + NADH + H+ (R01975, EC 1.1.1.35). Catalysed by 3-hydroxyacyl-CoA dehydrogenase: HADH (122422156); enoyl-CoA hydratase / 3-hydroxyacyl-CoA dehydrogenase / 3,2-trans-enoyl-CoA isomerase: EHHADH.

## Further reactions
  Acetoacetyl-CoA => Acetyl-CoA. 2 Acetyl-CoA <=> CoA + Acetoacetyl-CoA (R00238, EC 2.3.1.9). Catalysed by acetyl-CoA C-acetyltransferase: ACAT1 (122449485), ACAT2 (122433847).
  L-Pipecolate => (S)-2,3,4,5-Tetrahydropyridine-2-carboxylate. L-Pipecolate + Oxygen <=> (S)-2,3,4,5-Tetrahydropyridine-2-carboxylate + Hydrogen peroxide (R02204, EC 1.5.3.7). Catalysed by sarcosine oxidase / L-pipecolate oxidase: PIPOX (122448308).
  Protein lysine => Procollagen 5-hydroxy-L-lysine. Protein lysine + 2-Oxoglutarate + Oxygen <=> Procollagen 5-hydroxy-L-lysine + Succinate + CO2 (R03376, EC 1.14.11.4). Catalysed by procollagen-lysine,2-oxoglutarate 5-dioxygenase 1: PLOD1 (122451994); procollagen-lysine,2-oxoglutarate 5-dioxygenase 2: PLOD2 (122445224); lysyl hydroxylase/galactosyltransferase/glucosyltransferase: PLOD3 (122433016).
  Procollagen 5-hydroxy-L-lysine => 5-(D-Galactosyloxy)-L-lysine-procollagen. UDP-alpha-D-galactose + Procollagen 5-hydroxy-L-lysine <=> UDP + 5-(D-Galactosyloxy)-L-lysine-procollagen (R03380, EC 2.4.1.50). Catalysed by collagen beta-1,O-galactosyltransferase: COLGALT1 (122440718), COLGALT2 (122452025); lysyl hydroxylase/galactosyltransferase/glucosyltransferase: PLOD3.
  L-Hydroxylysine => 5-Phosphooxy-L-lysine. GTP + L-Hydroxylysine <=> GDP + 5-Phosphooxy-L-lysine (R03378, EC 2.7.1.81). Catalysed by hydroxylysine kinase: HYKK (122455330).
  5-Phosphooxy-L-lysine => L-2-Aminoadipate 6-semialdehyde. 5-Phosphooxy-L-lysine + H2O <=> L-2-Aminoadipate 6-semialdehyde + Ammonia + Orthophosphate (R10270, EC 4.2.3.134). Catalysed by 5-phosphonooxy-L-lysine phospho-lyase: PHYKPL (122440015).
  Protein lysine => Protein N6-methyl-L-lysine. Protein lysine + S-Adenosyl-L-methionine <=> Protein N6-methyl-L-lysine + S-Adenosyl-L-homocysteine (R03875, EC 2.1.1.354, 2.1.1.355, 2.1.1.356, 2.1.1.357, 2.1.1.359, 2.1.1.360, 2.1.1.361, 2.1.1.364, 2.1.1.367, 2.1.1.370, 2.1.1.371, 2.1.1.60). Catalysed by [histone H3]-lysine9 N-methyltransferase (ecotropic virus integration site 1 protein): MECOM (122444956); [histone H3]-lysine4 N-trimethyltransferase ASH1L: ASH1L (122432434); [histone H3]-lysine4 N-trimethyltransferase MLL1: KMT2A (122449209); [histone H3]-lysine4 N-trimethyltransferase MLL2: KMT2D (122427655); [histone H3]-lysine4 N-trimethyltransferase MLL3: KMT2C (122438891); [histone H3]-lysine4 N-trimethyltransferase MLL5: KMT2E (122438292); [histone H3]-lysine9 N-trimethyltransferase SUV39H: SUV39H2 (122448086), SUV39H1 (122434492), 122453800; [histone H3]-lysine9 N-trimethyltransferase EHMT: EHMT1 (122442444), EHMT2 (122429704); [histone H3]-lysine4 N-trimethyltransferase SETD1: SETD1A (122432971), SETD1B (122423872); [histone H3]-lysine36 N-trimethyltransferase: SETD2 (122424798); [histone H3]-lysine36 N-dimethyltransferase NSD2: 122435443, NSD2 (122428412); [histone H3]-lysine4 N-dimethyltransferase / [histone H3]-lysine27 N-dimethyltransferase: NSD3 (122432227); [histone H3]-lysine4/36 N-trimethyltransferase SMYD: SMYD1 (122441766), SMYD2 (122451956), SMYD3 (122452137); [histone H3]-lysine79 N-trimethyltransferase: DOT1L (122440167); [histone H4]-lysine20 N-methyltransferase SETD8: KMT5A (122424360); [histone H3]-lysine27 N-trimethyltransferase EZH2: EZH2 (122438829); [histone H3]-lysine4 N-methyltransferase: SETD7 (122452420); [histone H3]-lysine9 N-trimethyltransferase PRDM2: PRDM2 (122452565); [histone H3]-lysine36 N-dimethyltransferase SETMAR: 122424911, 122445163; [histone H3]-lysine4 N-trimethyltransferase MLL4: KMT2B (122421375); [histone H3]-lysine36 N-dimethyltransferase NSD1: NSD1 (122440040); [histone H3]-lysine27 N-trimethyltransferase EZH1: EZH1 (122441439); [histone H3]-lysine9 N-trimethyltransferase SETDB2: 122447612; calmodulin-lysine N-methyltransferase: CAMKMT (122441633); [histone H4]-lysine20 N-methyltransferase PRDM6: PRDM6 (122440092); [histone H3]-lysine4 N-trimethyltransferase PRDM7/9: 122441024, 122439454, 122439404, 122439457, 122448950, 122448951, 122448953, 122448958, 122448959, 122448960, 122447551, 122450920, 122424990, 122426732, 122435314, 122436394; [histone H3]-lysine9 N-methyltransferase: PRDM16 (122451981).
  Protein N6-methyl-L-lysine => Protein N6,N6-dimethyl-L-lysine. S-Adenosyl-L-methionine + Protein N6-methyl-L-lysine <=> S-Adenosyl-L-homocysteine + Protein N6,N6-dimethyl-L-lysine (R04866, EC 2.1.1.354, 2.1.1.355, 2.1.1.356, 2.1.1.357, 2.1.1.359, 2.1.1.360, 2.1.1.362, 2.1.1.370, 2.1.1.371, 2.1.1.60). Catalysed by [histone H3]-lysine4 N-trimethyltransferase ASH1L: ASH1L; [histone H3]-lysine4 N-trimethyltransferase MLL1: KMT2A; [histone H3]-lysine4 N-trimethyltransferase MLL2: KMT2D; [histone H3]-lysine4 N-trimethyltransferase MLL3: KMT2C; [histone H3]-lysine4 N-trimethyltransferase MLL5: KMT2E; [histone H3]-lysine9 N-trimethyltransferase SUV39H: SUV39H2, SUV39H1, 122453800; [histone H3]-lysine9 N-trimethyltransferase EHMT: EHMT1, EHMT2; [histone H3]-lysine4 N-trimethyltransferase SETD1: SETD1A, SETD1B; [histone H3]-lysine36 N-trimethyltransferase: SETD2; [histone H3]-lysine36 N-dimethyltransferase NSD2: 122435443, NSD2; [histone H3]-lysine4 N-dimethyltransferase / [histone H3]-lysine27 N-dimethyltransferase: NSD3; [histone H3]-lysine4/36 N-trimethyltransferase SMYD: SMYD1, SMYD2, SMYD3; [histone H3]-lysine79 N-trimethyltransferase: DOT1L; [histone H4]-N-methyl-L-lysine20 N-methyltransferase: KMT5C (122421123), KMT5B (122430562); [histone H3]-lysine27 N-trimethyltransferase EZH2: EZH2; [histone H3]-lysine9 N-trimethyltransferase PRDM2: PRDM2; [histone H3]-lysine36 N-dimethyltransferase SETMAR: 122424911, 122445163; [histone H3]-lysine4 N-trimethyltransferase MLL4: KMT2B; [histone H3]-lysine36 N-dimethyltransferase NSD1: NSD1; [histone H3]-lysine27 N-trimethyltransferase EZH1: EZH1; [histone H3]-lysine9 N-trimethyltransferase SETDB2: 122447612; calmodulin-lysine N-methyltransferase: CAMKMT; [histone H3]-lysine4 N-trimethyltransferase PRDM7/9: 122441024, 122439454, 122439404, 122439457, 122448950, 122448951, 122448953, 122448958, 122448959, 122448960, 122447551, 122450920, 122424990, 122426732, 122435314, 122436394.
  Protein N6,N6-dimethyl-L-lysine => Protein N6,N6,N6-trimethyl-L-lysine. S-Adenosyl-L-methionine + Protein N6,N6-dimethyl-L-lysine <=> S-Adenosyl-L-homocysteine + Protein N6,N6,N6-trimethyl-L-lysine (R04867, EC 2.1.1.354, 2.1.1.355, 2.1.1.356, 2.1.1.359, 2.1.1.360, 2.1.1.366, 2.1.1.60). Catalysed by [histone H3]-lysine4 N-trimethyltransferase ASH1L: ASH1L; [histone H3]-lysine4 N-trimethyltransferase MLL1: KMT2A; [histone H3]-lysine4 N-trimethyltransferase MLL2: KMT2D; [histone H3]-lysine4 N-trimethyltransferase MLL3: KMT2C; [histone H3]-lysine4 N-trimethyltransferase MLL5: KMT2E; [histone H3]-lysine9 N-trimethyltransferase SUV39H: SUV39H2, SUV39H1, 122453800; [histone H3]-lysine9 N-trimethyltransferase EHMT: EHMT1, EHMT2; [histone H3]-N6,N6-dimethyl-lysine9 N-methyltransferase: SETDB1 (122434373); [histone H3]-lysine4 N-trimethyltransferase SETD1: SETD1A, SETD1B; [histone H3]-lysine36 N-trimethyltransferase: SETD2; [histone H3]-lysine36 N-dimethyltransferase NSD2: 122435443, NSD2; [histone H3]-lysine4 N-dimethyltransferase / [histone H3]-lysine27 N-dimethyltransferase: NSD3; [histone H3]-lysine4/36 N-trimethyltransferase SMYD: SMYD1, SMYD2, SMYD3; [histone H3]-lysine79 N-trimethyltransferase: DOT1L; [histone H3]-lysine27 N-trimethyltransferase EZH2: EZH2; [histone H3]-lysine9 N-trimethyltransferase PRDM2: PRDM2; [histone H3]-lysine4 N-trimethyltransferase MLL4: KMT2B; [histone H3]-lysine36 N-dimethyltransferase NSD1: NSD1; [histone H3]-lysine27 N-trimethyltransferase EZH1: EZH1; [histone H3]-lysine9 N-trimethyltransferase SETDB2: 122447612; calmodulin-lysine N-methyltransferase: CAMKMT; [histone H3]-lysine4 N-trimethyltransferase PRDM7/9: 122441024, 122439454, 122439404, 122439457, 122448950, 122448951, 122448953, 122448958, 122448959, 122448960, 122447551, 122450920, 122424990, 122426732, 122435314, 122436394.
  N6,N6,N6-Trimethyl-L-lysine => (3S)-3-Hydroxy-N6,N6,N6-trimethyl-L-lysine. N6,N6,N6-Trimethyl-L-lysine + 2-Oxoglutarate + Oxygen <=> (3S)-3-Hydroxy-N6,N6,N6-trimethyl-L-lysine + Succinate + CO2 (R03451, EC 1.14.11.8). Catalysed by trimethyllysine dioxygenase: TMLHE (122435043).
  4-Trimethylammoniobutanal => 4-Trimethylammoniobutanoate. 4-Trimethylammoniobutanal + NAD+ + H2O <=> 4-Trimethylammoniobutanoate + NADH + H+ (R03283, EC 1.2.1.3, 1.2.1.47). Catalysed by aldehyde dehydrogenase (NAD+): ALDH3A2 (122444313), ALDH2 (122422705), ALDH1B1 (122452789); aldehyde dehydrogenase family 9 member A1: ALDH9A1 (122429812); aldehyde dehydrogenase family 7 member A1: ALDH7A1, 122423739.
  4-Trimethylammoniobutanoate => Carnitine. 4-Trimethylammoniobutanoate + 2-Oxoglutarate + Oxygen <=> Carnitine + Succinate + CO2 (R02397, EC 1.14.11.1). Catalysed by gamma-butyrobetaine dioxygenase: BBOX1 (122449796).

## Modules complete in this genome
  Lysine degradation, lysine => saccharopine => acetoacetyl-CoA (M00032)
